Organism: Medicago truncatula
Source: MapMan bin assignment (PLAZA 5.0)

Genes assigned to this bin (4):
Medtr1g092870, Medtr3g114810, Medtr1g092880, Medtr1g112980

MapMan bin: Solute transport > carrier-mediated transport > MFS superfamily > DHA-1 family > metal chelator transporter (TCR)
Identifier: 24.2.2.2.2
Parent bin: Solute transport > carrier-mediated transport > MFS superfamily > DHA-1 family
